DNA replication - Flavisolibacter ginsenosidimutans
KEGG pathway fgg03030
Organism: Flavisolibacter ginsenosidimutans (Prokaryotes > Bacteria > Bacteroidota > Flavisolibacter)
Derived from the reference map by orthology, which does not show that the pathway is active here.
Class: Genetic Information Processing > Replication and repair

A complex network of interacting proteins and enzymes is required for DNA replication. Generally, DNA replication follows a multistep enzymatic pathway. At the DNA replication fork, a DNA helicase (DnaB or MCM complex) precedes the DNA synthetic machinery and unwinds the duplex parental DNA in cooperation with the SSB or RPA. On the leading strand, replication occurs continuously in a 5 to 3 direction, whereas on the lagging strand, DNA replication occurs discontinuously by synthesis and joining of short Okazaki fragments. In prokaryotes, the leading strand replication apparatus consists of a DNA polymerase (pol III core), a sliding clamp (beta), and a clamp loader (gamma delta complex). The DNA primase (DnaG) is needed to form RNA primers. Normally, during replication of the lagging-strand DNA template, an RNA primer is removed either by an RNase H or by the 5 to 3 exonuclease activity of DNA pol I, and the DNA ligase joins the Okazaki fragments. In eukaryotes, three DNA polymerases (alpha, delta, and epsilon) have been identified. DNA primase forms a permanent complex with DNA polymerase alpha. PCNA and RFC function as a clamp and a clamp loader. FEN 1 and RNase H1 remove the RNA from the Okazaki fragments and DNA ligase I joins the DNA.

## Genes
- FSB75_05355: 3'-5' exonuclease [K02342; EC 2.7.7.7]
- FSB75_09105: DNA polymerase III subunit epsilon [K02342; EC 2.7.7.7]
- dnaE (FSB75_03800): DNA polymerase III subunit alpha [K02337; EC 2.7.7.7]
- FSB75_11015: DNA polymerase III subunit gamma/tau [K02343; EC 2.7.7.7]
- FSB75_14875: hypothetical protein [K02341; EC 2.7.7.7]
- holA (FSB75_06740): DNA polymerase III subunit delta [K02340; EC 2.7.7.7]
- dnaN (FSB75_14000): DNA polymerase III subunit beta [K02338; EC 2.7.7.7]
- dnaB (FSB75_20130): replicative DNA helicase [K02314; EC 5.6.2.3]
- dnaG (FSB75_03405): DNA primase [K02316; EC 2.7.7.101]
- FSB75_01480: single-stranded DNA-binding protein [K03111]
- FSB75_14935: single-stranded DNA-binding protein [K03111]
- ssb (FSB75_15645): single-stranded DNA-binding protein [K03111]
- rnhA (FSB75_07570): ribonuclease HI [K03469; EC 3.1.26.4]
- FSB75_15540: ribonuclease HII [K03470; EC 3.1.26.4]
- polA (FSB75_15455): DNA polymerase I [K02335; EC 2.7.7.7]
- ligA (FSB75_17465): DNA ligase (NAD(+)) LigA [K01972; EC 6.5.1.2]
